MapMan bin: Protein biosynthesis > aminoacyl-tRNA synthetase activities
Species: Vanilla planifolia
Database: MapMan bin assignment (PLAZA 5.0)
Identifier: 17.2
Parent bin: Protein biosynthesis
Child terms with annotated genes: Protein biosynthesis > aminoacyl-tRNA synthetase activities > alanine-tRNA ligase (1); Protein biosynthesis > aminoacyl-tRNA synthetase activities > histidine-tRNA ligase (2); Protein biosynthesis > aminoacyl-tRNA synthetase activities > isoleucine-tRNA ligase (2); Protein biosynthesis > aminoacyl-tRNA synthetase activities > leucine-tRNA ligase (2); Protein biosynthesis > aminoacyl-tRNA synthetase activities > lysine-tRNA ligase (2); Protein biosynthesis > aminoacyl-tRNA synthetase activities > methionine-tRNA ligase (4); Protein biosynthesis > aminoacyl-tRNA synthetase activities > phenylalanine-tRNA ligase (1); Protein biosynthesis > aminoacyl-tRNA synthetase activities > phenylalanine-tRNA ligase heterodimer (5); Protein biosynthesis > aminoacyl-tRNA synthetase activities > proline-tRNA ligase (4); Protein biosynthesis > aminoacyl-tRNA synthetase activities > serine-tRNA ligase (4); Protein biosynthesis > aminoacyl-tRNA synthetase activities > threonine-tRNA ligase (3); Protein biosynthesis > aminoacyl-tRNA synthetase activities > arginine-tRNA ligase (1); Protein biosynthesis > aminoacyl-tRNA synthetase activities > tryptophan-tRNA ligase (2); Protein biosynthesis > aminoacyl-tRNA synthetase activities > tyrosine-tRNA ligase (1); Protein biosynthesis > aminoacyl-tRNA synthetase activities > asparagine-tRNA ligase (4); Protein biosynthesis > aminoacyl-tRNA synthetase activities > aspartate-tRNA ligase (4); Protein biosynthesis > aminoacyl-tRNA synthetase activities > cysteine-tRNA ligase (2); Protein biosynthesis > aminoacyl-tRNA synthetase activities > glutamine-tRNA ligase (1); Protein biosynthesis > aminoacyl-tRNA synthetase activities > glutamate-tRNA ligase (2); Protein biosynthesis > aminoacyl-tRNA synthetase activities > glutamyl-tRNA-dependent amidotransferase complex (3); Protein biosynthesis > aminoacyl-tRNA synthetase activities > glycine-tRNA ligase (3)

Protein biosynthesis > aminoacyl-tRNA synthetase activities > alanine-tRNA ligase (1):
- HPP92_007958

Protein biosynthesis > aminoacyl-tRNA synthetase activities > histidine-tRNA ligase (2):
- HPP92_000901
- HPP92_007175

Protein biosynthesis > aminoacyl-tRNA synthetase activities > isoleucine-tRNA ligase (2):
HPP92_012310, HPP92_016436

Protein biosynthesis > aminoacyl-tRNA synthetase activities > leucine-tRNA ligase (2):
- HPP92_001141
- HPP92_003825

Protein biosynthesis > aminoacyl-tRNA synthetase activities > lysine-tRNA ligase (2):
- HPP92_024267
- HPP92_024255

Protein biosynthesis > aminoacyl-tRNA synthetase activities > methionine-tRNA ligase (4):
HPP92_007845 HPP92_015593 HPP92_020335 HPP92_023535

Protein biosynthesis > aminoacyl-tRNA synthetase activities > phenylalanine-tRNA ligase (1):
- HPP92_026254

Protein biosynthesis > aminoacyl-tRNA synthetase activities > phenylalanine-tRNA ligase heterodimer (5):
- HPP92_012745
- HPP92_013183
- HPP92_013145
- HPP92_013146
- HPP92_013144

Protein biosynthesis > aminoacyl-tRNA synthetase activities > proline-tRNA ligase (4):
HPP92_028053 HPP92_001179 HPP92_001947 HPP92_015650

Protein biosynthesis > aminoacyl-tRNA synthetase activities > serine-tRNA ligase (4):
- HPP92_026795
- HPP92_015354
- HPP92_000770
- HPP92_015619

Protein biosynthesis > aminoacyl-tRNA synthetase activities > threonine-tRNA ligase (3):
- HPP92_022799
- HPP92_003784
- HPP92_003859

Protein biosynthesis > aminoacyl-tRNA synthetase activities > arginine-tRNA ligase (1):
- HPP92_000835

Protein biosynthesis > aminoacyl-tRNA synthetase activities > tryptophan-tRNA ligase (2):
- HPP92_024453
- HPP92_011708

Protein biosynthesis > aminoacyl-tRNA synthetase activities > tyrosine-tRNA ligase (1):
- HPP92_022522

Protein biosynthesis > aminoacyl-tRNA synthetase activities > asparagine-tRNA ligase (4):
- HPP92_009933
- HPP92_014487
- HPP92_014488
- HPP92_017206

Protein biosynthesis > aminoacyl-tRNA synthetase activities > aspartate-tRNA ligase (4):
- HPP92_001209
- HPP92_010332
- HPP92_010422
- HPP92_010423

Protein biosynthesis > aminoacyl-tRNA synthetase activities > cysteine-tRNA ligase (2):
HPP92_008878 HPP92_020084

Protein biosynthesis > aminoacyl-tRNA synthetase activities > glutamine-tRNA ligase (1):
- HPP92_021791

Protein biosynthesis > aminoacyl-tRNA synthetase activities > glutamate-tRNA ligase (2):
- HPP92_019666
- HPP92_024100

Protein biosynthesis > aminoacyl-tRNA synthetase activities > glutamyl-tRNA-dependent amidotransferase complex (3):
HPP92_002350, HPP92_005111, HPP92_013944

Protein biosynthesis > aminoacyl-tRNA synthetase activities > glycine-tRNA ligase (3):
- HPP92_000360
- HPP92_002531
- HPP92_028069
